Fe-Mo cofactor biosynthesis in Thermococcus barophilus MP

Class: Cofactor biosynthesis. Proteins placed by automatic annotation (unreviewed entries).

Other members. Genes: TERMP_01765 (F0LK28)
